Organism: Trinickia violacea. Proteins placed by automatic annotation (unreviewed entries).

Sub-pathway: L-threonine from L-aspartate
Step 1 of 5: aspartate kinase (EC 2.7.2.4). Genes: FAZ95_08820 (A0A4P8IQC5)
  L-aspartate + ATP = 4-phospho-L-aspartate + ADP [RHEA:23776]
Step 2 of 5: aspartate-semialdehyde dehydrogenase (EC 1.2.1.11). Genes: asd (FAZ95_37705, A0A4P8IYV0)
  L-aspartate 4-semialdehyde + phosphate + NADP(+) = 4-phospho-L-aspartate + NADPH + H(+) [RHEA:24284]
Step 4 of 5: homoserine kinase (EC 2.7.1.39). Genes: thrB (FAZ95_37490, A0A4P8J2F4)
  L-homoserine + ATP = O-phospho-L-homoserine + ADP + H(+) [RHEA:13985]
Step 5 of 5: threonine synthase (EC 4.2.3.1). Genes: FAZ95_09765 (A0A4P8IM90)
  O-phospho-L-homoserine + H2O = L-threonine + phosphate [RHEA:10840]

Not placed at a step:
Other members. Genes: FAZ95_09760 (A0A4P8IPB0)

Pathway: L-threonine biosynthesis (amino-acid biosynthesis) in Trinickia violacea.
